Pathway: One carbon pool by folate - Pseudomonas moorei
KEGG pathway pmor00670
Organism: Pseudomonas moorei (Prokaryotes > Bacteria > other Gammaproteobacteria > Pseudomonas)
Derived from the reference map by orthology, which does not show that the pathway is active here.
Class: Metabolism > Metabolism of cofactors and vitamins

[Methionine degradation (module M00035, complete in this genome)]
Step 1: L-Methionine => S-Adenosyl-L-methionine. Orthophosphate + Diphosphate + S-Adenosyl-L-methionine <=> ATP + L-Methionine + H2O (R00177, EC 2.5.1.6). Catalysed by S-adenosylmethionine synthetase: metK (PMm318_A08100).
Step 2: S-Adenosyl-L-methionine => S-Adenosyl-L-homocysteine. S-Adenosyl-L-methionine + DNA cytosine <=> S-Adenosyl-L-homocysteine + 5-Methylcytosine in DNA (R04858, EC 2.1.1.37). Catalysed by DNA (cytosine-5)-methyltransferase 1: PMm318_A30910.
Step 3: S-Adenosyl-L-homocysteine => L-Homocysteine. S-Adenosyl-L-homocysteine + H2O <=> Adenosine + L-Homocysteine (R00192, EC 3.13.2.1). Catalysed by adenosylhomocysteinase: ahcY (PMm318_A08200).
Step 4: L-Serine + L-Homocysteine => L-Cystathionine. L-Serine + L-Homocysteine <=> L-Cystathionine + H2O (R01290, EC 4.2.1.22). Catalysed by cystathionine beta-synthase: PMm318_A35710, PMm318_A38130.

[Betaine biosynthesis, choline => betaine (module M00555, complete in this genome)]
Step 1: Choline => Betaine aldehyde. Choline + Acceptor <=> Betaine aldehyde + Reduced acceptor (R01025, EC 1.1.99.1). Catalysed by choline dehydrogenase: betA_1 (PMm318_A07880), betA_2 (PMm318_A50230).
Step 2: Betaine aldehyde => Betaine. Betaine aldehyde + NAD+ + H2O <=> Betaine + NADH + 2 H+ (R02565, EC 1.2.1.8). Catalysed by betaine-aldehyde dehydrogenase: PMm318_A00650, betB (PMm318_A07870), PMm318_A34730, PMm318_A37760. Alternatively: Betaine aldehyde + NADP+ + H2O <=> Betaine + NADPH + 2 H+ (R02566, EC 1.2.1.8). Catalysed by betaine-aldehyde dehydrogenase: PMm318_A00650, betB, PMm318_A34730, PMm318_A37760.

[C1-unit interconversion, prokaryotes (module M00140, partly present)]
Step 1: Tetrahydrofolate <=> 5,10-Methylenetetrahydrofolate. 5,10-Methylenetetrahydrofolate + Glycine + H2O <=> Tetrahydrofolate + L-Serine (R00945, EC 2.1.2.1). Catalysed by glycine hydroxymethyltransferase: PMm318_A04230, PMm318_A07530, PMm318_A50310.
Step 2: 5,10-Methylenetetrahydrofolate <=> 5,10-Methenyltetrahydrofolate. 5,10-Methylenetetrahydrofolate + NADP+ <=> 5,10-Methenyltetrahydrofolate + NADPH (R01220, EC 1.5.1.5). Catalysed by methylenetetrahydrofolate dehydrogenase (NADP+) / methenyltetrahydrofolate cyclohydrolase: folD (PMm318_A52210).
Step 3: 5,10-Methenyltetrahydrofolate <=> 10-Formyltetrahydrofolate. 5,10-Methenyltetrahydrofolate + H2O <=> 10-Formyltetrahydrofolate + H+ (R01655, EC 3.5.4.9). Catalysed by methylenetetrahydrofolate dehydrogenase (NADP+) / methenyltetrahydrofolate cyclohydrolase: folD.
Step 4: 10-Formyltetrahydrofolate <=> Tetrahydrofolate. Reaction R00943. No gene is listed for this step.

[Further reactions]
- L-Cystathionine => L-Cysteine. L-Cystathionine + H2O <=> L-Cysteine + Ammonia + 2-Oxobutanoate (R01001, EC 4.4.1.1). Catalysed by cystathionine gamma-lyase: PMm318_A35700.
- 5-Methyltetrahydrofolate <=> Tetrahydrofolate. 5-Methyltetrahydrofolate + L-Homocysteine <=> Tetrahydrofolate + L-Methionine (R00946, EC 2.1.1.13). Catalysed by 5-methyltetrahydrofolate--homocysteine methyltransferase: metH (PMm318_A38790).
- Tetrahydrofolate <=> 5,10-Methylenetetrahydrofolate. [Protein]-S8-aminomethyldihydrolipoyllysine + Tetrahydrofolate <=> Dihydrolipoylprotein + 5,10-Methylenetetrahydrofolate + Ammonia (R04125, EC 2.1.2.10). Catalysed by glycine cleavage system T protein (aminomethyltransferase): gcvT_1 (PMm318_A00030), gcvT_2 (PMm318_A09690).
- 5,10-Methylenetetrahydrofolate <=> Dihydrofolate. dUMP + 5,10-Methylenetetrahydrofolate <=> Dihydrofolate + dTMP (R02101, EC 2.1.1.45). Catalysed by thymidylate synthase: PMm318_A09130.
- Dihydrofolate <=> Tetrahydrofolate. Tetrahydrofolate + NAD+ <=> Dihydrofolate + NADH + H+ (R00936, EC 1.5.1.3). Catalysed by dihydrofolate reductase: PMm318_A09010; dihydromonapterin reductase / dihydrofolate reductase: folM (PMm318_A20670).
- Dihydrofolate <=> Tetrahydrofolate. Tetrahydrofolate + NADP+ <=> Dihydrofolate + NADPH + H+ (R00939, EC 1.5.1.3). Catalysed by dihydrofolate reductase: PMm318_A09010; dihydromonapterin reductase / dihydrofolate reductase: folM.
- 5,10-Methylenetetrahydrofolate => 5-Methyltetrahydrofolate. 5-Methyltetrahydrofolate + NAD+ <=> 5,10-Methylenetetrahydrofolate + NADH + H+ (R07168, EC 1.5.1.54). Catalysed by methylenetetrahydrofolate reductase (NADH): metF (PMm318_A08210).
- 5,10-Methenyltetrahydrofolate => Folinic acid. Folinic acid <=> 5,10-Methenyltetrahydrofolate + H2O (R02300, EC 2.1.2.10). Catalysed by glycine cleavage system T protein (aminomethyltransferase): gcvT_1, gcvT_2.
- Folinic acid => 5,10-Methenyltetrahydrofolate. ATP + Folinic acid + H+ <=> ADP + Orthophosphate + 5,10-Methenyltetrahydrofolate (R02301, EC 6.3.3.2). Catalysed by 5-formyltetrahydrofolate cyclo-ligase: PMm318_A09800.
- 5,10-Methenyltetrahydrofolate => Tetrahydrofolate. 5'-Phosphoribosylglycinamide + 5,10-Methenyltetrahydrofolate + H2O <=> 5'-Phosphoribosyl-N-formylglycinamide + Tetrahydrofolate (R04326, EC 2.1.2.2). Catalysed by phosphoribosylglycinamide formyltransferase 1: purN (PMm318_A56030).
- 10-Formyltetrahydrofolate => Tetrahydrofolate. 10-Formyltetrahydrofolate + H2O <=> Formate + Tetrahydrofolate (R00944, EC 3.5.1.10). Catalysed by formyltetrahydrofolate deformylase: purU_1 (PMm318_A00430), purU_2 (PMm318_A07480).
- 10-Formyltetrahydrofolate <=> Tetrahydrofolate. 10-Formyltetrahydrofolate + 5'-Phosphoribosylglycinamide <=> Tetrahydrofolate + 5'-Phosphoribosyl-N-formylglycinamide (R04325, EC 2.1.2.2). Catalysed by phosphoribosylglycinamide formyltransferase 1: purN.
- 10-Formyltetrahydrofolate <=> Tetrahydrofolate. 10-Formyltetrahydrofolate + 1-(5'-Phosphoribosyl)-5-amino-4-imidazolecarboxamide <=> Tetrahydrofolate + 1-(5'-Phosphoribosyl)-5-formamido-4-imidazolecarboxamide (R04560, EC 2.1.2.3). Catalysed by phosphoribosylaminoimidazolecarboxamide formyltransferase / IMP cyclohydrolase: purH (PMm318_A17890).
- Folate => Tetrahydrofolate. Tetrahydrofolate + 2 NAD+ <=> Folate + 2 NADH + 2 H+ (R00937, EC 1.5.1.3). Catalysed by dihydrofolate reductase: PMm318_A09010.
- Folate => Tetrahydrofolate. Tetrahydrofolate + 2 NADP+ <=> Folate + 2 NADPH + 2 H+ (R00940, EC 1.5.1.3). Catalysed by dihydrofolate reductase: PMm318_A09010.
- Folate <=> Dihydrofolate. Dihydrofolate + NAD+ <=> Folate + NADH + H+ (R02235, EC 1.5.1.3). Catalysed by dihydrofolate reductase: PMm318_A09010.
- Folate <=> Dihydrofolate. Dihydrofolate + NADP+ <=> Folate + NADPH + H+ (R02236, EC 1.5.1.3). Catalysed by dihydrofolate reductase: PMm318_A09010.

[Other genes on the map]
- gcvP_1 (PMm318_A00010): (GenBank) aminomethyl-transferring glycine dehydrogenase [K00281; EC 1.4.4.2]
- gcvP_2 (PMm318_A09660): (GenBank) aminomethyl-transferring glycine dehydrogenase [K00281; EC 1.4.4.2]
- gcvP_3 (PMm318_A50300): (GenBank) aminomethyl-transferring glycine dehydrogenase [K00281; EC 1.4.4.2]
- lpdA_1 (PMm318_A11680): (GenBank) dihydrolipoyl dehydrogenase [K00382; EC 1.8.1.4]
- lpdA_2 (PMm318_A47050): (GenBank) dihydrolipoyl dehydrogenase [K00382; EC 1.8.1.4]
- lpdA_3 (PMm318_A56180): (GenBank) dihydrolipoyl dehydrogenase [K00382; EC 1.8.1.4]
- gcvH_1 (PMm318_A09680): (GenBank) glycine cleavage system protein GcvH [K02437]
- gcvH_2 (PMm318_A50290): (GenBank) glycine cleavage system protein GcvH [K02437]

[Modules complete in this genome]
- Tetrahydrofolate biosynthesis, GTP => THF (M00126)
- Methionine degradation (M00035)
- Cysteine biosynthesis, homocysteine + serine => cysteine (M00338)
- Betaine biosynthesis, choline => betaine (M00555)
- Glycine cleavage system (M00621)
